Pertussis - Iodobacter fluviatilis
KEGG pathway ifl05133
Organism: Iodobacter fluviatilis (Prokaryotes > Bacteria > Betaproteobacteria > Iodobacter)
Projected from a reference pathway through KEGG orthologs, so not all of it need apply to this organism.
Only part of this genome's gene assignments is listed here.
Class: Human Diseases > Infectious disease: bacterial

Pertussis, also known as whooping cough, is an acute respiratory infectious disease caused by a bacteria called Bordetella Pertussis. The characteristic symptoms are paroxysmal cough, inspiratory wheezing and post-tussive vomiting. Following the inhalation of respiratory secretions from an infected individual, bacteria enter the upper respiratory tract and adhere to epithelial cells. Several adhesion factors have been implicated: the filamentous hemagglutinin (FHA), fimbriae, and pertactin (Prn). Pertussis toxin (Ptx) and adenylate cyclase toxin (ACT) have been identified so far as major protein toxins of B. pertussis. PTX is a hexameric AB5-type exotoxin. Catalytic A subunit catalyzes the ADP-ribosylation of the Gi subunits of the heterotrimeric G protein, then inhibits multiple downstream pathways. ACT is able to penetrate the cytoplasmic membrane of host cells and becomes activated through the cleavage and the binding of calmodulin (CaM). Activated ACT converts ATP to cyclic AMP and subverts cellular signaling pathways.

## Genes
* C1H71_01905: peptidase C39 [K11004]
* C1H71_11210: hypothetical protein [K12340]
